Folate transport and metabolism - Sporosarcina oncorhynchi
KEGG pathway sow04981
Organism: Sporosarcina oncorhynchi (Prokaryotes > Bacteria > Bacilli > Sporosarcina)
Derived from the reference map by orthology, which does not show that the pathway is active here.
Class: Organismal Systems > Digestive system

Genes
* QWT69_07030: 5-formyltetrahydrofolate cyclo-ligase [K01934; EC 6.3.3.2]
* QWT69_07705: dihydrofolate reductase [K00287; EC 1.5.1.3]
* glyA (QWT69_02420): (GenBank) serine hydroxymethyltransferase [K00600; EC 2.1.2.1]
* QWT69_07700: thymidylate synthase [K00560; EC 2.1.1.45]
* metH (QWT69_15995): (GenBank) methionine synthase [K00548; EC 2.1.1.13]
